Chorismate biosynthesis in Thermocrinis ruber

Class: Metabolic intermediate biosynthesis. Proteins placed by automatic annotation (unreviewed entries).

Sub-pathway: chorismate from D-erythrose 4-phosphate and phosphoenolpyruvate
Step 3 of 7: 3-dehydroquinate dehydratase (EC 4.2.1.10). Genes: aroD (THERU_03210, W0DG41)
  3-dehydroquinate = 3-dehydroshikimate + H2O [RHEA:21096]
Step 4 of 7: shikimate dehydrogenase (NADP(+)) (EC 1.1.1.25). Genes: aroE (THERU_05975, W0DD96)
  shikimate + NADP(+) = 3-dehydroshikimate + NADPH + H(+) [RHEA:17737]
Step 5 of 7: shikimate kinase (EC 2.7.1.71). Genes: aroK (THERU_08345, W0DDM7)
  shikimate + ATP = 3-phosphoshikimate + ADP + H(+) [RHEA:13121]
Step 6 of 7: 3-phosphoshikimate 1-carboxyvinyltransferase (EC 2.5.1.19). Genes: aroA (THERU_06050, W0DHF3)
  3-phosphoshikimate + phosphoenolpyruvate = 5-O-(1-carboxyvinyl)-3-phosphoshikimate + phosphate [RHEA:21256]
Step 7 of 7: chorismate synthase (EC 4.2.3.5). Genes: aroC (THERU_04530, W0DG83)
  5-O-(1-carboxyvinyl)-3-phosphoshikimate = chorismate + phosphate [RHEA:21020]
